EMBL GEMs Aquisalimonas asiatica CGMCC 1 6291: Other Amino Acid Metabolism
Organism: Aquisalimonas asiatica CGMCC 1 6291
3 reactions and 6 genes.
The model file names no subsystems; reactions are grouped by the subsystem or pathway that their identifiers have in BiGG, VMH, KEGG or MetaCyc, so a group may be only a fragment of its pathway.

- H2O + Acetamide => Acetate + Ammonium in the cytosol. Amidase (EC 3.5.1.4), encoded by WP_091643873.1 or WP_091645459.1.
- Choline + Nicotinamide adenine dinucleotide => Betaine aldehyde + H+ + Nicotinamide adenine dinucleotide - reduced in the cytosol. Choline dehydrogenase (EC 1.1.1.1), encoded by WP_091641126.1 or WP_091644915.1 or WP_091646334.1.
- L-Alanine + Reduced glutathione => Cys-Gly + 5 L Glutamyl L alanine in the cytosol. G glutamyltransferase (EC 2.3.2.2), encoded by WP_091646033.1.

Genes: WP_091643873.1, WP_091645459.1, WP_091641126.1, WP_091644915.1, WP_091646334.1, WP_091646033.1